Tetrahydrofolate interconversion in Metabacillus mangrovi

Class: One-carbon metabolism. Proteins placed by automatic annotation (unreviewed entries).

Member: glycine hydroxymethyltransferase (EC 2.1.2.1). Genes: glyA (GKZ89_11455, A0A7X2S5G8)
  (6R)-5,10-methylene-5,6,7,8-tetrahydrofolate + glycine + H2O = (6S)-5,6,7,8-tetrahydrofolate + L-serine [RHEA:15481]
Member: formate--tetrahydrofolate ligase (EC 6.3.4.3). Genes: fhs (GKZ89_01620, A0A7X2S2B1)
  (6S)-5,6,7,8-tetrahydrofolate + formate + ATP = (6R)-10-formyltetrahydrofolate + ADP + phosphate [RHEA:20221]
Member: methylenetetrahydrofolate dehydrogenase (NADP(+)) (EC 1.5.1.5); methenyltetrahydrofolate cyclohydrolase (EC 3.5.4.9). Genes: folD (GKZ89_02960, A0A7X2S271)
  (6R)-5,10-methylene-5,6,7,8-tetrahydrofolate + NADP(+) = (6R)-5,10-methenyltetrahydrofolate + NADPH [RHEA:22812]
  (6R)-5,10-methenyltetrahydrofolate + H2O = (6R)-10-formyltetrahydrofolate + H(+) [RHEA:23700]
Other members. Genes: GKZ89_07630 (A0A7X2S438)
